AGORA2 Lachnospiraceae nov ERR1022389: Butanoate metabolism
Organism: Lachnospiraceae nov ERR1022389
4 reactions and 4 genes.
Reactions are grouped by the subsystem they have in other AGORA2 strains.

1. acyl-CoA dehydrogenase (butanoyl-CoA) (ACOAD1), EC 1.3.8.1
   crotonoyl-CoA(4-) + proton + Nicotinamide adenine dinucleotide - reduced <=> Butanoyl-CoA + Nicotinamide adenine dinucleotide  (cytoplasm)
   Genes: ERR1022389.contigs.RAST.CDS.2352

2. Phosphate butyryltransferase (EC 2.3.1.19) (PBUTT)
   Butanoyl-CoA + hydrogenphosphate <=> Butanoyl phosphate + Coenzyme A  (cytoplasm)
   Genes: ERR1022389.contigs.RAST.CDS.2327

3. Butyrate kinase, reversible (BUTKr), EC 2.7.2.7
   ATP + Butyrate <=> ADP + Butanoyl phosphate  (cytoplasm)
   Genes: ERR1022389.contigs.RAST.CDS.2326

4. acetoacetyl-CoA reductase reversible (PHPB2i)
   Acetoacetyl-CoA + proton + Nicotinamide adenine dinucleotide phosphate - reduced => (S)-3-hydroxybutanoyl-CoA(4-) + Nicotinamide adenine dinucleotide phosphate  (cytoplasm)
   Genes: ERR1022389.contigs.RAST.CDS.2353